Glycerolipid metabolism in unclassified Clostridiales 5 (metagenomic species pangenome msp_0912)
Subsystem of Gut microbiome atlas model msp_0912, a genome-scale metabolic model of unclassified Clostridiales 5 (metagenomic species pangenome msp_0912). It holds 10 reactions.
The model file names no subsystems; reactions are grouped by the subsystem or pathway that their identifiers have in BiGG, VMH, KEGG or MetaCyc, so a group may be only a fragment of its pathway.

- NADH + H+ + Glycerone => NAD + Glycerol in the cytosol. Glycerol:NAD+ oxidoreductase (EC 1.1.1.6), no gene assigned.
- ATP + Glycerol => ADP + Glycerol-3-phosphate in the cytosol. ATP:glycerol 3-phosphotransferase (EC 2.7.1.30), no gene assigned.
- Glycerol-3-phosphate + Acyl-CoA => CoA + 1-Acyl-sn-glycerol 3-phosphate in the cytosol. acyl-CoA:sn-glycerol-3-phosphate 1-O-acyltransferase (EC 2.3.1.15), no gene assigned.
- 1-Acyl-sn-glycerol 3-phosphate + Acyl-CoA => CoA + 1,2-diacyl-sn-glycerol 3-phosphate in the cytosol. 1-acylglycerol-3-phosphate O-acyltransferase (EC 2.3.1.51), no gene assigned.
- NADH + H+ + D-Glyceraldehyde => NAD + Glycerol in the cytosol. Glycerol:NAD+ oxidoreductase (EC 1.1.1.1, 1.1.1.2, 1.1.1.21, 1.1.1.72), no gene assigned.
- NADPH + H+ + D-Glyceraldehyde => NADP + Glycerol in the cytosol. Glycerol:NADP+ oxidoreductase (EC 1.1.1.1, 1.1.1.2, 1.1.1.21, 1.1.1.72), no gene assigned.
- Phosphatidylglycerol + Diglucosyl-diacylglycerol <=> 1,2-Diacyl-sn-glycerol + Glycerophosphoglycoglycerolipid in the cytosol. Phosphatidylglycerol:membrane-derived-oligosaccharide-D-glucose (EC 2.7.8.20), no gene assigned.
- ATP + 1,2-Diacyl-sn-glycerol => ADP + 1,2-diacyl-sn-glycerol 3-phosphate in the cytosol. ATP:1,2-diacylglycerol 3-phosphotransferase (EC 2.7.1.107), no gene assigned.
- H2O + 1,2-Diacyl-sn-glycerol => Carboxylic acid + H+ + Glyceride in the cytosol. 1,2-Diacyl-sn-glycerol acylhydrolase (EC 3.1.1.3, 3.1.1.79), no gene assigned.
- H2O + Glyceride => Carboxylic acid + H+ + Glycerol in the cytosol. Glycerol-ester acylhydrolase (EC 3.1.1.23, 3.1.1.79), no gene assigned.